LPS O-antigen biosynthesis in Vreelandella songnenensis

Class: Bacterial outer membrane biogenesis. Proteins placed by automatic annotation (unreviewed entries).

Member: dTDP-4-dehydrorhamnose reductase (EC 1.1.1.133). Genes: B0H98_101328 (A0A2T0V8A4)
  dTDP-beta-L-rhamnose + NADP(+) = dTDP-4-dehydro-beta-L-rhamnose + NADPH + H(+) [RHEA:21796]
